L-methionine biosynthesis via de novo pathway in Loktanella atrilutea

Class: Amino-acid biosynthesis. Proteins placed by automatic annotation (unreviewed entries).

Sub-pathway: L-homocysteine from O-succinyl-L-homoserine
Step 1 of 1. Genes: metZ (SAMN05444339_10572, A0A1M5ARH6)
  O-succinyl-L-homoserine + hydrogen sulfide = L-homocysteine + succinate [RHEA:27826]

Sub-pathway: L-homoserine from L-aspartate
Step 1 of 3: aspartate kinase (EC 2.7.2.4). Genes: SAMN05444339_106183 (A0A1M5BUL2)
  L-aspartate + ATP = 4-phospho-L-aspartate + ADP [RHEA:23776]
Step 2 of 3: aspartate-semialdehyde dehydrogenase (EC 1.2.1.11). Genes: asd (SAMN05444339_10176, A0A1M4SN61)
  L-aspartate 4-semialdehyde + phosphate + NADP(+) = 4-phospho-L-aspartate + NADPH + H(+) [RHEA:24284]

Sub-pathway: O-acetyl-L-homoserine from L-homoserine
Step 1 of 1: homoserine O-acetyltransferase (EC 2.3.1.31). Genes: metAA (SAMN05444339_101636, A0A1M4U907)
  L-homoserine + acetyl-CoA = O-acetyl-L-homoserine + CoA [RHEA:13701]

Not placed at a step:
Other members. Genes: SAMN05444339_105203 (A0A1M5B2H5)
